Organism: Oryza glaberrima

Inferred computationally, by protein orthology, from the curated rice pathway; names of forms and residue numbers follow that pathway's proteins.

Steps, following the curated links (steps without a link are placed after those that make their inputs):

Step 1: UDP-N-acetylmuramoylalanine--D-glutamate ligase
Inputs: UDP-N-acetylmuramoyl-L-alanine + D-Glu + ATP
Outputs: UDP-N-acetylmuramoyl-L-alanyl-D-glutamate + Pi + ADP
Takes place in: cytosol
Catalyst: LOC127753082, UDP-N-acetylmuramoylalanine-D-glutamate ligase activity (EC 6.3.2.9)
Where:
  D-Glu = D-glutamic acid
  UDP-N-acetylmuramoyl-L-alanyl-D-glutamate = UDP-N-acetylmuramoyl-L-alanyl-D-glutamic acid
Leads to: step 2

Step 2: UDP-N-acetylmuramoylalanyl-D-glutamate--2,6-diaminopimelate ligase
Inputs: UDP-N-acetylmuramoyl-L-alanyl-D-glutamate + meso-diaminopimelate + ATP
Outputs: UDP-N-acetylmuramoyl-L-alanyl-D-glutamyl-meso-2,6-diaminoheptanedioate + Pi + ADP
Takes place in: cytosol
Catalyst: LOC127753082, UDP-N-acetylmuramoylalanine-D-glutamate ligase activity (EC 6.3.2.9)
Where:
  meso-diaminopimelate = meso-2,6-diaminopimelic acid
  UDP-N-acetylmuramoyl-L-alanyl-D-glutamyl-meso-2,6-diaminoheptanedioate = UDP-N-acetylmuramoyl-L-alanyl-D-gamma-glutamyl-meso-2,6-diaminoheptanedioic acid
Leads to: step 4

Step 3: D-alanine--D-alanine ligase
Inputs: 2 D-Ala [cytosol] + ATP [cytosol]
Outputs: D-alanyl-D-alanine [cytoplasm] + Pi [cytosol] + ADP [cytosol]
Catalyst: D-alanine--D-alanine ligase [cytosol], D-alanine-D-alanine ligase activity (EC 6.3.2.4)
Where:
  D-Ala = D-alanine
  D-alanine--D-alanine ligase = any of LOC127770586, LOC127779434
Leads to: step 4

Step 4: UDP-N-acetylmuramoylalanyl-D-glutamyl-2,6-diaminopimelate--D-alanyl- D-alanine ligase
Inputs: UDP-N-acetylmuramoyl-L-alanyl-D-glutamyl-meso-2,6-diaminoheptanedioate [cytosol] + D-alanyl-D-alanine [cytoplasm] + ATP [cytosol]
Outputs: a UDP-N-acetylmuramoyl-pentapeptide [cytosol] + Pi [cytosol] + ADP [cytosol]
Catalyst: LOC127753082 [cytosol], UDP-N-acetylmuramoylalanine-D-glutamate ligase activity (EC 6.3.2.9)

Step 5: UDP-N-acetylglucosamine 1-carboxyvinyltransferase
Inputs: UDP-GlcNAc + PEP
Outputs: UDP-GlcNAc-enolpyruvate + Pi
Takes place in: cytosol
Catalyst: LOC127763585, UDP-N-acetylglucosamine 1-carboxyvinyltransferase activity (EC 2.5.1.7)
Where:
  UDP-GlcNAc = UDP-N-acetyl-alpha-D-glucosamine(2-)
  PEP = phosphonatoenolpyruvate
  UDP-GlcNAc-enolpyruvate = UDP-N-acetyl-3-O-(1-carboxyvinyl)-D-glucosamine

Members (4): LOC127753082, LOC127763585, LOC127770586, LOC127779434

Pathway: Peptidoglycan biosynthesis I
Plant Reactome R-OGL-1119436

Parent pathway: Carbohydrate metabolism